DNA replication in Gomphillus americanus

Class: Genetic information processing. Proteins placed by automatic annotation (unreviewed entries).

Member: ribonucleoside-diphosphate reductase (EC 1.17.4.1). Genes: RNR1 (GOMPHAMPRED_006260, A0A8H3ELF5)
  a 2'-deoxyribonucleoside 5'-diphosphate + [thioredoxin]-disulfide + H2O = a ribonucleoside 5'-diphosphate + [thioredoxin]-dithiol [RHEA:23252]
